A KEGG organism pathway
Organism: Ostreococcus tauri (Eukaryotes > Plants > Green algae > Mamiellophyceae)
Projected from a reference pathway through KEGG orthologs, so not all of it need apply to this organism.

Reactions
* trans-2,3-Dehydroacyl-CoA => Acyl-CoA. Acyl-CoA + NADP+ <=> trans-2,3-Dehydroacyl-CoA + NADPH + H+ (R07162, EC 1.3.1.38). Catalysed by mitochondrial enoyl-[acyl-carrier protein] reductase / trans-2-enoyl-CoA reductase: OT_ostta03g01370, OT_ostta17g00300.
* trans-Hex-2-enoyl-CoA => Hexanoyl-CoA. trans-Hex-2-enoyl-CoA + NADPH + H+ <=> Hexanoyl-CoA + NADP+ (R06985, EC 1.3.1.38). Catalysed by mitochondrial enoyl-[acyl-carrier protein] reductase / trans-2-enoyl-CoA reductase: OT_ostta03g01370, OT_ostta17g00300.
* trans-Oct-2-enoyl-CoA => Octanoyl-CoA. Octanoyl-CoA + NADP+ <=> trans-Oct-2-enoyl-CoA + NADPH + H+ (R03776, EC 1.3.1.38). Catalysed by mitochondrial enoyl-[acyl-carrier protein] reductase / trans-2-enoyl-CoA reductase: OT_ostta03g01370, OT_ostta17g00300.
* trans-Dec-2-enoyl-CoA => Decanoyl-CoA. Decanoyl-CoA + NADP+ <=> trans-Dec-2-enoyl-CoA + NADPH + H+ (R04753, EC 1.3.1.38). Catalysed by mitochondrial enoyl-[acyl-carrier protein] reductase / trans-2-enoyl-CoA reductase: OT_ostta03g01370, OT_ostta17g00300.
* 2-trans-Dodecenoyl-CoA => Lauroyl-CoA. Lauroyl-CoA + NADP+ <=> 2-trans-Dodecenoyl-CoA + NADPH + H+ (R03856, EC 1.3.1.38). Catalysed by mitochondrial enoyl-[acyl-carrier protein] reductase / trans-2-enoyl-CoA reductase: OT_ostta03g01370, OT_ostta17g00300.
* trans-Tetradec-2-enoyl-CoA => Tetradecanoyl-CoA. Tetradecanoyl-CoA + NADP+ <=> trans-Tetradec-2-enoyl-CoA + NADPH + H+ (R03989, EC 1.3.1.38). Catalysed by mitochondrial enoyl-[acyl-carrier protein] reductase / trans-2-enoyl-CoA reductase: OT_ostta03g01370, OT_ostta17g00300.
* trans-Hexadec-2-enoyl-CoA => Palmitoyl-CoA. Palmitoyl-CoA + NADP+ <=> trans-Hexadec-2-enoyl-CoA + NADPH + H+ (R01278, EC 1.3.1.38). Catalysed by mitochondrial enoyl-[acyl-carrier protein] reductase / trans-2-enoyl-CoA reductase: OT_ostta03g01370, OT_ostta17g00300.
* Palmitoyl-CoA => Hexadecanoic acid. Palmitoyl-CoA + H2O <=> CoA + Hexadecanoic acid (R01274, EC 3.1.2.22). Catalysed by palmitoyl-protein thioesterase: OT_ostta17g00650.
* Malonyl-CoA + Very-long-chain acyl-CoA => Very-long-chain 3-oxoacyl-CoA. Very-long-chain acyl-CoA + Malonyl-CoA <=> Very-long-chain 3-oxoacyl-CoA + CO2 + CoA (R10825, EC 2.3.1.199). Catalysed by elongation of very long chain fatty acids protein 4: OT_ostta09g02530, OT_ostta02g00200.
* Very-long-chain (3R)-3-hydroxyacyl-CoA => Very-long-chain trans-2,3-dehydroacyl-CoA. Very-long-chain (3R)-3-hydroxyacyl-CoA <=> Very-long-chain trans-2,3-dehydroacyl-CoA + H2O (R10827, EC 4.2.1.134). Catalysed by very-long-chain (3R)-3-hydroxyacyl-CoA dehydratase: OT_ostta05g03730, OT_ostta13g02530.
* Very-long-chain trans-2,3-dehydroacyl-CoA => Long-chain acyl-CoA. Very-long-chain acyl-CoA + NADP+ <=> Very-long-chain trans-2,3-dehydroacyl-CoA + NADPH + H+ (R10828, EC 1.3.1.93). Catalysed by very-long-chain enoyl-CoA reductase: OT_ostta03g04210.

The pathway described above: Fatty acid elongation - Ostreococcus tauri
KEGG pathway ota00062
Class: Metabolism > Lipid metabolism
